Organism: Brassica rapa
Source: MapMan bin assignment (PLAZA 5.0)

Genes assigned to this bin (1):
- BraA04t16557Z

MapMan bin: External stimuli response > temperature > heat response > monogalactosyldiacylglycerol lipase (HIL1)
Identifier: 26.4.2.2
Parent bin: External stimuli response > temperature > heat response
